# Biosynthesis of type II polyketide products - Actinoplanes sichuanensis
KEGG pathway asic01057
Organism: Actinoplanes sichuanensis (Prokaryotes > Bacteria > Actinomycetota > Actinoplanes)
The steps and any description are KEGG's general ones. This genome's genes are matched to them by orthology.
Class: Metabolism > Metabolism of terpenoids and polyketides

Reactions
* (S)-DNPA <=> 6-Deoxydihydrokalafungin (R06695). Catalysed by enoyl reductase: Q0Z83_104230.
* 7,9,12-Octaketide intermediate 3 => Octaketide bicyclic intermediate. 7,9,12-Octaketide intermediate 3 <=> Octaketide bicyclic intermediate + H2O (R09305, EC 4.-.-.-). Catalysed by cyclase: Q0Z83_026930.
